Organism: Miscanthus sinensis
Source: MapMan bin assignment (PLAZA 5.0)

Genes assigned to this bin (4):
Misin01G178800 Misin02G177300 Misin11G158500 Misin12G166100

MapMan bin: Vesicle trafficking > endocytic trafficking > ESCRT-mediated sorting > ESCRT-I complex > auxiliary VPS23-interacting component SH3P2
Identifier: 22.4.1.1.4
Parent bin: Vesicle trafficking > endocytic trafficking > ESCRT-mediated sorting > ESCRT-I complex
